MapMan bin: Protein modification > targeting peptide maturation > endomembrane system > gamma secretase complex > component PEN2
Species: Punica granatum
Database: MapMan bin assignment (PLAZA 5.0)
Identifier: 18.11.1.5.3
Parent bin: Protein modification > targeting peptide maturation > endomembrane system > gamma secretase complex

Genes assigned to this bin (1):
- PGR119G2011
